1841863.17 (emmamglass/ProbioticsAndWomensHealth): Glyoxylate and dicarboxylate metabolism
Organism: Gordonibacter massiliensis (ex Traore et al. 2017)
5 reactions and 32 genes.
The model file names no subsystems; reactions are grouped by the subsystem or pathway that their identifiers have in BiGG, VMH, KEGG or MetaCyc, so a group may be only a fragment of its pathway.
Gene identifiers with a prefix, such as erf:FIU90_01750, appear to be sequence matches in KEGG and can belong to other species.

reaction | equation | compartment | EC | gene rule | PMID
rxn16825_c: (2S)-ethylmalonyl-CoA epimerase | Ethylmalonyl-CoA <=> (2R)-ethylmalonyl-CoA | cytosol | 5.1.99.1 | erf:FIU90_01750 | -
rxn33328_c: Nad+ Oxidoreductase | NAD + Formate => NADH + CO2 | cytosol | 1.17.1.9, 1.2.1.2 | dsy:DSY3227 or tsc:TSC_c10040 or tpep:A0127_09460 or gpa:GPA_32910 or gpa:GPA_32900 or afw:Anae109_3042 or pyc:TQ32_05235 or tch:CHITON_0828 or tgg:A3K92_08045 or ele:Elen_2087 or pis:Pisl_1995 or sto:STK_03480 or ele:Elen_1683 or tgy:X802_03670 or dgi:Desgi_0927 or pab:PAB1390 or ele:Elen_2249 or acp:A2cp1_1869 or pfib:PI93_019900 or gpa:GPA_32890 or dsh:Dshi_1281 or mtem:GCE86_11480 or dau:Daud_1579 | -
rxn35247_c: Phosphoglycolate Phosphatase, Glyoxysomal | 2-Phosphoglycolate + H2O => Glycolate + Phosphate | cytosol | 3.1.3.18 | cct:CC1_25110 or pve:UC34_21900 or gpa:GPA_13700 | -
rxn34300_c: Glycolate dehydrogenase (NAD) | NAD + Glycolate <=> Glyoxalate + NADH + H+ | cytosol | 1.1.1.26, 1.1.1.29, 1.1.99.14 | lyg:C1N55_17545 or gpa:GPA_16850 | -
rxn31381_c: CAT | 2 H2O2 => 2 H2O + O2 | cytosol | 1.11.1.21, 1.11.1.6 | sast:CD934_32570 or eyy:EGYY_22190 or rsa:RSal33209_0845 | -